Biotin biosynthesis in Maioricimonas rarisocia Mal4

Genome GCF_007747795.1 (Planctomycetota); 7 of 8 orthologous groups present.

- UbiE, Ubiquinone/menaquinone biosynthesis C-methylase UbiE/MenG (COG2226): Mal4_RS01805 (WP_197444004.1, 258 aa), Mal4_RS02575 (WP_231746693.1, 360 aa), Mal4_RS03205 (WP_231746701.1, 209 aa), Mal4_RS03290 (WP_145367057.1, 221 aa), Mal4_RS03295 (WP_197444050.1, 215 aa), Mal4_RS07925 (WP_145368109.1, 335 aa), Mal4_RS09230 (WP_145368535.1, 240 aa), Mal4_RS11360 (WP_145369354.1, 335 aa), Mal4_RS12385 (WP_145369540.1, 268 aa), Mal4_RS15590 (WP_145370126.1, 236 aa), Mal4_RS15900 (WP_145370181.1, 221 aa), Mal4_RS17760 (WP_145370516.1, 674 aa), Mal4_RS20735 (WP_145371055.1, 253 aa), Mal4_RS23470 (WP_145371768.1, 231 aa), Mal4_RS24385 (WP_145371938.1, 250 aa), Mal4_RS28895 (WP_197443475.1, 207 aa), Mal4_RS28920 (WP_197443524.1, 343 aa)
- CypX, Cytochrome P450 (COG2124; EC 1.14.14.46): Mal4_RS21990 (WP_145371294.1, 479 aa), Mal4_RS25330 (WP_145372110.1, 526 aa)
- BioF, 7-keto-8-aminopelargonate synthetase (COG0156; EC 2.3.1.47): Mal4_RS14555 (WP_145369933.1, 394 aa), Mal4_RS20580 (WP_145371029.1, 392 aa)
- BioA, Adenosylmethionine-8-amino-7-oxononanoate aminotransferase (COG0161; EC 2.6.1.62): Mal4_RS12455 (WP_145369554.1, 453 aa)
- BioD, Dethiobiotin synthetase (COG0132; EC 6.3.3.3): Mal4_RS22420 (WP_145371449.1, 254 aa)
- BioB, Biotin synthase (COG0502; EC 2.8.1.6): Mal4_RS15505 (WP_231746540.1, 350 aa)
- BirA2, Biotin-protein ligase (COG0340; EC 6.3.4.15): Mal4_RS15990 (WP_145370199.1, 257 aa)
Not found in this genome: BioW (COG1424)
